A KEGG organism pathway
Organism: Novosphingobium humi (Prokaryotes > Bacteria > Alphaproteobacteria > Novosphingobium)
Derived from the reference map by orthology, which does not show that the pathway is active here.
Only part of this genome's gene assignments is listed here.

## Reactions
3-Hydroxy-3-(4-methylpent-3-en-1-yl)glutaryl-CoA => 7-Methyl-3-oxo-6-octenoyl-CoA. 3-Hydroxy-3-(4-methylpent-3-en-1-yl)glutaryl-CoA <=> 7-Methyl-3-oxo-6-octenoyl-CoA + Acetate (R08090, EC 4.1.3.4). Catalysed by hydroxymethylglutaryl-CoA lyase: PQ457_16695.
7-Methyl-3-oxo-6-octenoyl-CoA => 5-Methylhex-4-enoyl-CoA. 7-Methyl-3-oxo-6-octenoyl-CoA + CoA <=> 5-Methylhex-4-enoyl-CoA + Acetyl-CoA (R08091, EC 2.3.1.16). Catalysed by acetyl-CoA acyltransferase: PQ457_13820.
(2E)-5-Methylhexa-2,4-dienoyl-CoA => 3-Hydroxy-5-methylhex-4-enoyl-CoA. (2E)-5-Methylhexa-2,4-dienoyl-CoA + H2O <=> 3-Hydroxy-5-methylhex-4-enoyl-CoA (R08093, EC 4.2.1.17). Catalysed by enoyl-CoA hydratase: PQ457_21780.
5-Methyl-3-oxo-4-hexenoyl-CoA => 3-Methylcrotonyl-CoA. 5-Methyl-3-oxo-4-hexenoyl-CoA + CoA <=> 3-Methylcrotonyl-CoA + Acetyl-CoA (R08095, EC 2.3.1.16). Catalysed by acetyl-CoA acyltransferase: PQ457_13820.
cis-2-Methyl-5-isopropylhexa-2,5-dienoyl-CoA => 3-Hydroxy-2,6-dimethyl-5-methylene-heptanoyl-CoA. cis-2-Methyl-5-isopropylhexa-2,5-dienoyl-CoA + H2O <=> 3-Hydroxy-2,6-dimethyl-5-methylene-heptanoyl-CoA (R06411, EC 4.2.1.17). Catalysed by enoyl-CoA hydratase: PQ457_21780.
trans-2-Methyl-5-isopropylhexa-2,5-dienoyl-CoA => 3-Hydroxy-2,6-dimethyl-5-methylene-heptanoyl-CoA. trans-2-Methyl-5-isopropylhexa-2,5-dienoyl-CoA + H2O <=> 3-Hydroxy-2,6-dimethyl-5-methylene-heptanoyl-CoA (R06412, EC 4.2.1.17). Catalysed by enoyl-CoA hydratase: PQ457_21780.

Name of this pathway: Pinene, camphor and geraniol degradation - Novosphingobium humi
KEGG pathway nhum00907
Class: Metabolism > Metabolism of terpenoids and polyketides
